Ligand: Q7X6D7
Organism: Oryza sativa Japonica Group

Receptors in cell-cell communication lists:
1. Os06g0711900: listed by PlantPhoneDB; from orthologs